Bacterial invasion of epithelial cells - Babesia bigemina
KEGG pathway bbig05100
Organism: Babesia bigemina (Eukaryotes > Protists > Alveolates > Apicomplexans)
The steps and any description are KEGG's general ones. This genome's genes are matched to them by orthology.
Only part of this genome's gene assignments is listed here.
Class: Human Diseases > Infectious disease: bacterial

Many pathogenic bacteria can invade phagocytic and non-phagocytic cells and colonize them intracellularly, then become disseminated to other cells. Invasive bacteria induce their own uptake by non-phagocytic host cells (e.g. epithelial cells) using two mechanisms referred to as zipper model and trigger model. Listeria, Staphylococcus, Streptococcus, and Yersinia are examples of bacteria that enter using the zipper model. These bacteria express proteins on their surfaces that interact with cellular receptors, initiating signalling cascades that result in close apposition of the cellular membrane around the entering bacteria. Shigella and Salmonella are the examples of bacteria entering cells using the trigger model. These bacteria use type III secretion systems to inject protein effectors that interact with the actin cytoskeleton.

Genes
- BBBOND_0405120: clathrin heavy chain, putative [K04646]
